Fatty acid biosynthesis in Actinomadura mexicana

Class: Lipid metabolism. Proteins placed by automatic annotation (unreviewed entries).

Member: beta-ketoacyl-[acyl-carrier-protein] synthase III (EC 2.3.1.180). Genes: fabH (SAMN06265355_108391, A0A239AEX3)
  malonyl-[ACP] + acetyl-CoA + H(+) = 3-oxobutanoyl-[ACP] + CO2 + CoA [RHEA:12080]
Member: beta-ketoacyl-[acyl-carrier-protein] synthase I (EC 2.3.1.41); beta-ketoacyl-[acyl-carrier-protein] synthase II (EC 2.3.1.179). Genes: SAMN06265355_108393 (A0A239AFW8)
  a fatty acyl-[ACP] + malonyl-[ACP] + H(+) = a 3-oxoacyl-[ACP] + holo-[ACP] + CO2 [RHEA:22836]
  (9Z)-hexadecenoyl-[ACP] + malonyl-[ACP] + H(+) = 3-oxo-(11Z)-octadecenoyl-[ACP] + holo-[ACP] + CO2 [RHEA:55040]
Other members. Genes: acpP (SAMN06265355_108392, A0A239AEY3)
